# Protein modification > hydroxylation

Organism: Quercus lobata
Source: MapMan bin assignment (PLAZA 5.0)

Protein modification > hydroxylation > prolyl hydroxylase (8):
- LOC115994129 (probable prolyl 4-hydroxylase 9)
- LOC115949593 (probable prolyl 4-hydroxylase 10)
- QL02p012911
- LOC115950623 (2-oxoglutarate (2OG) and Fe(II)-dependent oxygenase superfamily protein)
- LOC115974550 (probable prolyl 4-hydroxylase 3)
- LOC115967520 (2-oxoglutarate (2OG) and Fe(II)-dependent oxygenase superfamily protein)
- LOC115964081 (prolyl 4-hydroxylase 1)
- LOC115976774 (probable prolyl 4-hydroxylase 7)

Identifier: 18.9
Parent bin: Protein modification
Child terms with annotated genes: Protein modification > hydroxylation > prolyl hydroxylase (8)
